# Valine, leucine and isoleucine biosynthesis - Puribacter membranae HTMS3
KEGG pathway pmem00290
Organism: Puribacter membranae HTMS3
Projected from a reference pathway through KEGG orthologs, so not all of it need apply to this organism.
Only part of this genome's gene assignments is listed here.
Class: Metabolism > Amino acid metabolism

## Reactions
  L-Threonine => 2-Oxobutanoate. L-Threonine <=> 2-Oxobutanoate + Ammonia (R00996, EC 4.3.1.19). Catalysed by threonine dehydratase: ilvA (HTMS3_18920).
